712710.42 (emmamglass/ProbioticsAndWomensHealth): fatty acid beta-oxidation II (peroxisome)
Organism: Tannerella serpentiformis
3 reactions and 2 genes.
The model file names no subsystems; reactions are grouped by the subsystem or pathway that their identifiers have in BiGG, VMH, KEGG or MetaCyc, so a group may be only a fragment of its pathway.
The model names genes by KEGG entries, such as laj:A0128_11770. These are probably homologs, not this organism's own genes.

reaction | equation | compartment | EC | gene rule | PMID
rxn35692_c: Acyl-Coa Oxidase | Myristoyl-CoA + O2 → (2E)-Tetradecenoyl-CoA + H2O2 | cytosol | 1.3.3.6 | laj:A0128_11770 | -
rxn35691_c: Acyl-Coa Oxidase | O2 + Palmitoyl-CoA → (2E)-Hexadecenoyl-CoA + H2O2 | cytosol | 1.3.3.6 | laj:A0128_11770 | -
rxn35693_c: Acyl-Coa Oxidase | Hexanoyl-CoA + O2 → (2E)-Hexenoyl-CoA + H2O2 | cytosol | 1.3.3.6 | laj:A0128_11770 or fnu:FN1424 | -